Organism: Zostera marina
Source: MapMan bin assignment (PLAZA 5.0)

Genes assigned to this bin (1):
- Zosma05g08780

MapMan bin: DNA damage response > base excision repair (BER) > bifunctional glycosylase-lyase and endonuclease (NTH)
Identifier: 14.5.11
Parent bin: DNA damage response > base excision repair (BER)
